# Thiamine metabolism - Desulfoferula mesophila
KEGG pathway dmp00730
Organism: Desulfoferula mesophila (Prokaryotes > Bacteria > Thermodesulfobacteriota > Desulfoferula)
Genes are placed on KEGG's reference pathway by orthology. The organism may not use every step.
Class: Metabolism > Metabolism of cofactors and vitamins

Thiamine biosynthesis, archaea, AIR (+ NAD+) => TMP/TPP (module M00896, complete in this genome):
1) Glycine + NAD+ => ADP-5-ethyl-4-methylthiazole-2-carboxylate. NAD+ + Glycine + Hydrogen sulfide <=> Nicotinamide + ADP-5-ethyl-4-methylthiazole-2-carboxylate + 3 H2O (R12026, EC 2.4.2.59). Catalysed by sulfide-dependent adenosine diphosphate thiazole synthase: FAK_22910.
2) ADP-5-ethyl-4-methylthiazole-2-carboxylate => 2-(2-Carboxy-4-methylthiazol-5-yl)ethyl phosphate. Reaction R10711. No gene is listed for this step.
3) New starting compound: Aminoimidazole ribotide => 4-Amino-2-methyl-5-(phosphooxymethyl)pyrimidine. Aminoimidazole ribotide + S-Adenosyl-L-methionine <=> 4-Amino-2-methyl-5-(phosphooxymethyl)pyrimidine + 5'-Deoxyadenosine + L-Methionine + Formate + CO (R03472, EC 4.1.99.17). Catalysed by phosphomethylpyrimidine synthase: thiC1 (FAK_14570).
4) 4-Amino-2-methyl-5-(phosphooxymethyl)pyrimidine => 4-Amino-5-hydroxymethyl-2-methylpyrimidine diphosphate. ATP + 4-Amino-2-methyl-5-(phosphooxymethyl)pyrimidine <=> ADP + 4-Amino-5-hydroxymethyl-2-methylpyrimidine diphosphate (R04509, EC 2.7.4.7). Catalysed by hydroxymethylpyrimidine kinase / phosphomethylpyrimidine kinase / thiamine-phosphate diphosphorylase: FAK_14580.
5) 4-Amino-5-hydroxymethyl-2-methylpyrimidine diphosphate + 2-(2-Carboxy-4-methylthiazol-5-yl)ethyl phosphate => Thiamin monophosphate. 4-Amino-5-hydroxymethyl-2-methylpyrimidine diphosphate + 2-(2-Carboxy-4-methylthiazol-5-yl)ethyl phosphate <=> Thiamin monophosphate + Diphosphate + CO2 (R10712, EC 2.5.1.3). Catalysed by hydroxymethylpyrimidine kinase / phosphomethylpyrimidine kinase / thiamine-phosphate diphosphorylase: FAK_14580.
6) Thiamin monophosphate => Thiamin diphosphate. ATP + Thiamin monophosphate <=> ADP + Thiamin diphosphate (R00617, EC 2.7.4.16). Catalysed by thiamine-monophosphate kinase: thiL (FAK_03930).

Thiamine salvage pathway, HMP/HET => TMP (module M00899, partly present):
1) 5-(2-Hydroxyethyl)-4-methylthiazole => 4-Methyl-5-(2-phosphooxyethyl)thiazole. Reaction R04448. No gene is listed for this step.
2) New starting compound: 4-Amino-5-hydroxymethyl-2-methylpyrimidine => 4-Amino-2-methyl-5-(phosphooxymethyl)pyrimidine. ATP + 4-Amino-5-hydroxymethyl-2-methylpyrimidine <=> ADP + 4-Amino-2-methyl-5-(phosphooxymethyl)pyrimidine (R03471, EC 2.7.1.49). Catalysed by hydroxymethylpyrimidine kinase / phosphomethylpyrimidine kinase / thiamine-phosphate diphosphorylase: FAK_14580.
3) 4-Amino-2-methyl-5-(phosphooxymethyl)pyrimidine => 4-Amino-5-hydroxymethyl-2-methylpyrimidine diphosphate. Reaction R04509 (FAK_14580), as in step 4 of module M00896.
4) 4-Amino-5-hydroxymethyl-2-methylpyrimidine diphosphate + 4-Methyl-5-(2-phosphooxyethyl)thiazole => Thiamin monophosphate. 4-Amino-5-hydroxymethyl-2-methylpyrimidine diphosphate + 4-Methyl-5-(2-phosphooxyethyl)thiazole <=> Diphosphate + Thiamin monophosphate (R03223, EC 2.5.1.3). Catalysed by hydroxymethylpyrimidine kinase / phosphomethylpyrimidine kinase / thiamine-phosphate diphosphorylase: FAK_14580.

Further reactions:
Thiamin monophosphate => Thiamine. Thiamin monophosphate + H2O <=> Thiamine + Orthophosphate (R02135, EC 3.1.3.1, 3.1.3.100). Catalysed by alkaline phosphatase: FAK_39270; ribosome biogenesis GTPase / thiamine phosphate phosphatase: yloQ (FAK_31080).
Thiamin diphosphate => Thiamin monophosphate. Thiamin diphosphate + H2O <=> Thiamin monophosphate + Orthophosphate (R00615, EC 3.6.1.-). Catalysed by ribosome biogenesis GTPase / thiamine phosphate phosphatase: yloQ.
Thiamin diphosphate => Thiamin triphosphate. Thiamin diphosphate + ADP <=> Thiamin triphosphate + AMP (R11319, EC 2.7.4.3). Catalysed by adenylate kinase: FAK_35880.
D-Glyceraldehyde 3-phosphate + Pyruvate => 1-Deoxy-D-xylulose 5-phosphate. Pyruvate + D-Glyceraldehyde 3-phosphate <=> 1-Deoxy-D-xylulose 5-phosphate + CO2 (R05636, EC 2.2.1.7). Catalysed by 1-deoxy-D-xylulose-5-phosphate synthase: dxs1 (FAK_24510).
[Enzyme]-cysteine + L-Cysteine => [Enzyme]-S-sulfanylcysteine. [Enzyme]-cysteine + L-Cysteine <=> [Enzyme]-S-sulfanylcysteine + L-Alanine (R07460, EC 2.8.1.7). Catalysed by cysteine desulfurase: FAK_05240, nifS-1 (FAK_34490).

Modules complete in this genome:
Thiamine biosynthesis, archaea, AIR (+ NAD+) => TMP/TPP (M00896)
